Lysine metabolism in Syntrophus gentianae DSM 8423
Subsystem of AGORA2 Syntrophus gentianae DSM 8423, a genome-scale metabolic model of Syntrophus gentianae DSM 8423, version 2.01. It holds 5 reactions and 4 genes.

1. L-2-Amino-6-oxopimelate conversion to 2,3,4,5-Tetrahydrodipicolinate (spontaneous) (L2A6ODs)
   L-2-Amino-6-oxopimelate => Water + proton + 2,3,4,5-Tetrahydrodipicolinate  (cytosol)

2. succinyl-diaminopimelate desuccinylase (SDPDS), EC 3.5.1.18
   Water + N-Succinyl-LL-2,6-diaminoheptanedioate => LL-2,6-Diaminoheptanedioate + Succinate  (cytosol)
   Genes: BMY10_RS08030

3. diaminopimelate epimerase (DAPE), EC 5.1.1.7
   LL-2,6-Diaminoheptanedioate <=> meso-2,6-Diaminoheptanedioate  (cytosol)
   Genes: BMY10_RS09750

4. diaminopimelate decarboxylase (DAPDC), EC 4.1.1.20
   meso-2,6-Diaminoheptanedioate + proton => Carbon dioxide + L-lysine  (cytosol)
   Genes: BMY10_RS04650

5. Lysine 2,3-aminomutase (EC 5.4.3.2) (LYSAM)
   L-lysine <=> (3S)-3,6-Diaminohexanoate  (cytosol)
   Genes: BMY10_RS16470